A KEGG organism pathway
Organism: Gleimia hominis (Prokaryotes > Bacteria > Actinomycetota > Gleimia)
The steps and any description are KEGG's general ones. This genome's genes are matched to them by orthology.

Reactions
- 6,7-Dimethyl-8-(D-ribityl)lumazine => Riboflavin. 2 6,7-Dimethyl-8-(D-ribityl)lumazine <=> Riboflavin + 5-Amino-6-(1-D-ribitylamino)uracil (R00066, EC 2.5.1.9). Catalysed by riboflavin synthase: CJ187_008795.
- Riboflavin => FMN. ATP + Riboflavin <=> ADP + FMN (R00549, EC 2.7.1.26). Catalysed by riboflavin kinase / FMN adenylyltransferase: CJ187_002405.
- FMN => FAD. ATP + FMN <=> Diphosphate + FAD (R00161, EC 2.7.7.2). Catalysed by riboflavin kinase / FMN adenylyltransferase: CJ187_002405.
- FMN => Reduced FMN. Reduced FMN + NADP+ <=> FMN + NADPH + H+ (R05706, EC 1.5.1.38). Catalysed by FMN reductase: CJ187_006290.

The pathway described above: Riboflavin metabolism - Gleimia hominis
KEGG pathway ghm00740
Class: Metabolism > Metabolism of cofactors and vitamins
